Organism: Manihot esculenta
Source: MapMan bin assignment (MapMan store resource 540)

Genes assigned to this bin (2):
- manes.06g031600
- LOC110599719 (mRNA cap guanine-N7 methyltransferase 1)

MapMan bin: RNA processing > RNA modification > RNA 5'-end processing > RNA 5'-end capping > mRNA cap methyltransferase
Identifier: 16.2.1.1.2
Parent bin: RNA processing > RNA modification > RNA 5'-end processing > RNA 5'-end capping
